Organism: Saccharomonospora marina XMU15. Proteins placed by automatic annotation (unreviewed entries).

Sub-pathway: XMP from IMP
Step 1 of 1: IMP dehydrogenase (EC 1.1.1.205). Genes: guaB (SacmaDRAFT_0769, H5X7A4)
  IMP + NAD(+) + H2O = XMP + NADH + H(+) [RHEA:11708]

Pathway: XMP biosynthesis via de novo pathway (purine metabolism) in Saccharomonospora marina XMU15.
